Photosynthesis > photophosphorylation > ATP synthase complex > assembly > assembly factor (BFA1)
Acer truncatum, MapMan bin assignment (PLAZA 5.0)

Identifier: 1.1.9.3.2
Parent bin: Photosynthesis > photophosphorylation > ATP synthase complex > assembly

Genes assigned to this bin (1):
- Atru.chr8.345
